Riboflavin biosynthesis in Yoonia vestfoldensis SKA53

Class: Cofactor biosynthesis. Proteins placed by automatic annotation (unreviewed entries).

Sub-pathway: 2-hydroxy-3-oxobutyl phosphate from D-ribulose 5-phosphate
Step 1 of 1: 3,4-dihydroxy-2-butanone-4-phosphate synthase (EC 4.1.99.12). Genes: ribB (SKA53_01971, A3V3R7)
  D-ribulose 5-phosphate = (2S)-2-hydroxy-3-oxobutyl phosphate + formate + H(+) [RHEA:18457]

Sub-pathway: 5-amino-6-(D-ribitylamino)uracil from GTP
Step 1 of 4: GTP cyclohydrolase II (EC 3.5.4.25). Genes: ribA (SKA53_10264, A3V0W1)
  GTP + 4 H2O = 2,5-diamino-6-hydroxy-4-(5-phosphoribosylamino)-pyrimidine + formate + 2 phosphate + 3 H(+) [RHEA:23704]
Step 2 of 4: diaminohydroxyphosphoribosylaminopyrimidine deaminase (EC 3.5.4.26); 5-amino-6-(5-phosphoribosylamino)uracil reductase (EC 1.1.1.193). Genes: SKA53_01946 (A3V3R2)
  2,5-diamino-6-hydroxy-4-(5-phosphoribosylamino)-pyrimidine + H2O + H(+) = 5-amino-6-(5-phospho-D-ribosylamino)uracil + NH4(+) [RHEA:21868]
  5-amino-6-(5-phospho-D-ribitylamino)uracil + NADP(+) = 5-amino-6-(5-phospho-D-ribosylamino)uracil + NADPH + H(+) [RHEA:17845]

Sub-pathway: riboflavin from 2-hydroxy-3-oxobutyl phosphate and 5-amino-6-(D-ribitylamino)uracil
Step 1 of 2: 6,7-dimethyl-8-ribityllumazine synthase (EC 2.5.1.78). Genes: ribH (SKA53_01976, A3V3R8)
  (2S)-2-hydroxy-3-oxobutyl phosphate + 5-amino-6-(D-ribitylamino)uracil = 6,7-dimethyl-8-(1-D-ribityl)lumazine + phosphate + 2 H2O + H(+) [RHEA:26152]
